Organism: Haloactinospora alba. Proteins placed by automatic annotation (unreviewed entries).

Member: glycerol-3-phosphate dehydrogenase [NAD(P)(+)] (EC 1.1.1.94); glycerol-3-phosphate dehydrogenase (NAD(+)) (EC 1.1.1.8). Genes: gpsA (FHX37_2516, A0A543NL58)
  sn-glycerol 3-phosphate + NAD(+) = dihydroxyacetone phosphate + NADH + H(+) [RHEA:11092]
  sn-glycerol 3-phosphate + NADP(+) = dihydroxyacetone phosphate + NADPH + H(+) [RHEA:11096]

Pathway: glycerophospholipid metabolism (membrane lipid metabolism) in Haloactinospora alba.
